A pathway in Gallus gallus.

Steps of the pathway (the order is not curated; it follows the arrows of the diagram):
1. (S)-malate -> (S)-malate (dashed line)
2. (S)-malate -> Oxalacetate (catalysed by MDH1)
3. SLC25A11 -> a-Ketoglutarate (dashed line)
4. a-Ketoglutarate -> Glutamate (catalysed by GOT2)
5. Glutamate -> SLC1A3 (dashed line)
6. SLC1A3 -> Glutamate
7. Glutamate -> a-Ketoglutarate (catalysed by GOT2)
8. Glutamate -> Aspartate (catalysed by GOT2)
9. a-Ketoglutarate -> SLC25A11 (dashed line)
10. Aspartate -> Aspartate (dashed line)
11. Aspartate -> Oxalacetate (catalysed by GOT2)
12. Oxalacetate -> (S)-malate

Gene products (4): SLC25A11, SLC1A3, GOT2, MDH1

Small molecules: Aspartate, Glutamate, a-Ketoglutarate, Oxalacetate, (S)-malate

Pathway name: Malate-aspartate shuttle
Organism: Gallus gallus. WikiPathways WP4315.
This pathway was inferred from Homo sapiens pathway WP4315.gpml (WP4315_r134827) with a 100.0% conversion rate.
Classified as: classic metabolic pathway; citric acid cycle pathway; aspartic acid/aspartate metabolic pathway

The malate-aspartate shuttle (sometimes also the malate shuttle) is a biochemical system for translocating electrons produced during glycolysis across the semipermeable inner membrane of the mitochondrion for oxidative phosphorylation in eukaryotes. These electrons enter the electron transport chain of the mitochondria via reduction equivalents to generate ATP. The shuttle system is required because the mitochondrial inner membrane is impermeable to NADH, the primary reducing equivalent of the electron transport chain. To circumvent this, malate carries the reducing equivalents across the membrane.
https://en.wikipedia.org/wiki/Malate-aspartate_shuttle

Diagram labels: Mitochondrion
References:
- Wang YP et al. (2016) Arginine Methylation of MDH1 by CARM1 Inhibits Glutamine Metabolism and Suppresses Pancreatic Cancer. Mol Cell. PMID 27840030
- Lu M et al. (2008) Role of the malate-aspartate shuttle on the metabolic response to myocardial ischemia. J Theor Biol. PMID 18603266